Chlorocyclohexane and chlorobenzene degradation - Acinetobacter vivianii
KEGG pathway aviv00361
Organism: Acinetobacter vivianii (Prokaryotes > Bacteria > other Gammaproteobacteria > Acinetobacter)
Genes are placed on KEGG's reference pathway by orthology. The organism may not use every step.
Class: Metabolism > Xenobiotics biodegradation and metabolism

## Reactions
  2,5-Dichloro-carboxymethylenebut-2-en-4-olide => 2,5-Dichloro-4-oxohex-2-enedioate. 2,5-Dichloro-carboxymethylenebut-2-en-4-olide + H2O <=> 2,5-Dichloro-4-oxohex-2-enedioate (R06835, EC 3.1.1.45). Catalysed by carboxymethylenebutenolidase: LF296_06730.
  Chloroacetic acid => Glycolate. Chloroacetic acid + H2O <=> Glycolate + Hydrochloric acid (R05287, EC 3.8.1.2). Catalysed by 2-haloacid dehalogenase: LF296_08960.
  cis-2-Chloro-4-carboxymethylenebut-2-en-1,4-olide => 2-Chloromaleylacetate. cis-2-Chloro-4-carboxymethylenebut-2-en-1,4-olide + H2O <=> 2-Chloromaleylacetate (R05511, EC 3.1.1.45). Catalysed by carboxymethylenebutenolidase: LF296_06730.
  trans-4-Carboxymethylenebut-2-en-4-olide => 2-Maleylacetate. trans-4-Carboxymethylenebut-2-en-4-olide + H2O <=> 2-Maleylacetate (R06838, EC 3.1.1.45). Catalysed by carboxymethylenebutenolidase: LF296_06730.
  4-Chlorocatechol => 3-Chloro-cis,cis-muconate. 4-Chlorocatechol + Oxygen <=> 3-Chloro-cis,cis-muconate (R04258, EC 1.13.11.1). Catalysed by catechol 1,2-dioxygenase: catA (LF296_05230).
  cis-4-Carboxymethylenebut-2-en-4-olide => 2-Maleylacetate. cis-4-Carboxymethylenebut-2-en-4-olide + H2O <=> 2-Maleylacetate (R03893, EC 3.1.1.45). Catalysed by carboxymethylenebutenolidase: LF296_06730.
  3-Chloro-cis,cis-muconate => Protoanemonin. 3-Chloro-cis,cis-muconate <=> Protoanemonin + Hydrochloric acid + CO2 (R05390, EC 5.5.1.1). Catalysed by muconate cycloisomerase: LF296_05240.
  Protoanemonin => cis-Acetylacrylate. Protoanemonin + H2O <=> cis-Acetylacrylate (R05510, EC 3.1.1.45). Catalysed by carboxymethylenebutenolidase: LF296_06730.
  Tetrachlorocatechol => Tetrachloro-cis,cis-muconate. Tetrachlorocatechol + Oxygen <=> Tetrachloro-cis,cis-muconate (R09134, EC 1.13.11.1). Catalysed by catechol 1,2-dioxygenase: catA.
  2,3,5-Trichlorodienelactone => 2,3,5-Trichloromaleylacetate. 2,3,5-Trichlorodienelactone + H2O <=> 2,3,5-Trichloromaleylacetate (R09136, EC 3.1.1.45). Catalysed by carboxymethylenebutenolidase: LF296_06730.
